KDO(2)-lipid A biosynthesis in Oceanicoccus sagamiensis

Class: Glycolipid biosynthesis. Proteins placed by automatic annotation (unreviewed entries).

Other members. Genes: acpP (BST96_16330, A0A1X9ND93)
